Sulfur relay system - Harpia harpyja (harpy eagle)
KEGG pathway hhar04122
Organism: Harpia harpyja (harpy eagle) (Eukaryotes > Animals > Birds > Accipitriformes)
Genes are placed on KEGG's reference pathway by orthology. The organism may not use every step.
Only part of this genome's gene assignments is listed here.
Class: Genetic Information Processing > Folding, sorting and degradation

Interactions and regulation (reference wiring, genes placed by orthology)
NFS1 activates MPST/TST.
MPST/TST activates MOCS3.
CTU1 activates CTU2.
NFS1 activates MOCS3.
URM1 activates MOCS3.

Genes
MPST (128142789): thiosulfate/3-mercaptopyruvate sulfurtransferase [K01011; EC 2.8.1.1, 2.8.1.2]
TST (128142790): thiosulfate/3-mercaptopyruvate sulfurtransferase [K01011; EC 2.8.1.1, 2.8.1.2]
NFS1 (128143963): cysteine desulfurase [K04487; EC 2.8.1.7]
MOCS3 (128141942): adenylyltransferase and sulfurtransferase [K11996; EC 2.7.7.80, 2.8.1.11]
URM1 (128154164): ubiquitin related modifier 1 [K12161]
CTU1 (128138294): cytoplasmic tRNA 2-thiolation protein 1 [K14168; EC 2.7.7.-]
CTU2 (128145366): cytoplasmic tRNA 2-thiolation protein 2 [K14169]
MOCS2 (128137795): molybdopterin synthase sulfur carrier subunit [K21232]
